Fatty acid metabolism in Theropithecus gelada

Class: Lipid metabolism. Proteins placed by automatic annotation (unreviewed entries).

Member: palmitoyl-CoA hydrolase (EC 3.1.2.2). Genes: ACOT11 (A0A8D2EQ39)
  hexadecanoyl-CoA + H2O = hexadecanoate + CoA + H(+) [RHEA:16645]
  tetradecanoyl-CoA + H2O = tetradecanoate + CoA + H(+) [RHEA:40119]
  dodecanoyl-CoA + H2O = dodecanoate + CoA + H(+) [RHEA:30135]
  butanoyl-CoA + H2O = butanoate + CoA + H(+) [RHEA:40111]
Member: unspecific monooxygenase (EC 1.14.14.1). Genes: ENSTGEG00000000269.1 (A0A8D2DYH2), LOC112631352 (A0A8D2E4I8)
  an organic molecule + reduced [NADPH--hemoprotein reductase] + O2 = an alcohol + oxidized [NADPH--hemoprotein reductase] + H2O + H(+) [RHEA:17149]
  (5Z,8Z,11Z,14Z,17Z)-eicosapentaenoate + reduced [NADPH--hemoprotein reductase] + O2 = 19-hydroxy-(5Z,8Z,11Z,14Z,17Z)-eicosapentaenoate + oxidized [NADPH--hemoprotein reductase] + H2O + H(+) [RHEA:39787]
  (5Z,8Z,11Z)-eicosatrienoate + reduced [NADPH--hemoprotein reductase] + O2 = 19-hydroxy-(5Z,8Z,11Z)-eicosatrienoate + oxidized [NADPH--hemoprotein reductase] + H2O + H(+) [RHEA:50076]
  dodecanoate + reduced [NADPH--hemoprotein reductase] + O2 = 11-hydroxydodecanoate + oxidized [NADPH--hemoprotein reductase] + H2O + H(+) [RHEA:39751]
  (4Z,7Z,10Z,13Z,16Z,19Z)-docosahexaenoate + reduced [NADPH--hemoprotein reductase] + O2 = 21-hydroxy-(4Z,7Z,10Z,13Z,16Z,19Z)-docosahexaenoate + oxidized [NADPH--hemoprotein reductase] + H2O + H(+) [RHEA:50088]
  tetradecanoate + reduced [NADPH--hemoprotein reductase] + O2 = 13-hydroxytetradecanoate + oxidized [NADPH--hemoprotein reductase] + H2O + H(+) [RHEA:50096]
Member: acetyl-CoA hydrolase (EC 3.1.2.1). Genes: ACOT12 (A0A8D2G1P6)
  butanoyl-CoA + H2O = butanoate + CoA + H(+) [RHEA:40111]
  hexanoyl-CoA + H2O = hexanoate + CoA + H(+) [RHEA:40115]
  acetyl-CoA + H2O = acetate + CoA + H(+) [RHEA:20289]
Other members. Genes: PEDS1 (A0A8D2FDD9)
